A KEGG organism pathway
Organism: Flavobacterium crocinum (Prokaryotes > Bacteria > Bacteroidota > Flavobacterium)
Derived from the reference map by orthology, which does not show that the pathway is active here.

[Reaction sequence 1 (genes listed for only part of it)]
(1) Propanoyl-CoA => (S)-Methylmalonyl-CoA. Reaction R01859. No gene is listed for this step.
(2) (S)-Methylmalonyl-CoA <=> (R)-Methylmalonyl-CoA. (R)-Methylmalonyl-CoA <=> (S)-Methylmalonyl-CoA (R02765, EC 5.1.99.1). Catalysed by methylmalonyl-CoA/ethylmalonyl-CoA epimerase: mce (HYN56_03245), HYN56_16435.
(3) (R)-Methylmalonyl-CoA <=> Succinyl-CoA (R00833, EC 5.4.99.2). Catalysed by methylmalonyl-CoA mutase: HYN56_00045, HYN56_00060.

[Further reactions]
Propanoyl-CoA <=> Propenoyl-CoA. Propanoyl-CoA + Oxygen <=> Propenoyl-CoA + Hydrogen peroxide (R12356, EC 1.3.3.6). Catalysed by acyl-CoA oxidase: HYN56_15065.
(Z)-But-2-ene-1,2,3-tricarboxylate <=> (2S,3R)-3-Hydroxybutane-1,2,3-tricarboxylate. (2S,3R)-3-Hydroxybutane-1,2,3-tricarboxylate <=> (Z)-But-2-ene-1,2,3-tricarboxylate + H2O (R04425, EC 4.2.1.99). Catalysed by aconitate hydratase 2 / 2-methylisocitrate dehydratase: HYN56_10555; aconitate hydratase A / 2-methylisocitrate dehydratase: HYN56_10560, acnA (HYN56_16670).
(2S,3R)-3-Hydroxybutane-1,2,3-tricarboxylate <=> Succinate. (2S,3R)-3-Hydroxybutane-1,2,3-tricarboxylate <=> Pyruvate + Succinate (R00409, EC 4.1.3.30). Catalysed by isocitrate/methylisocitrate lyase: HYN56_09160.
Propanoyl-CoA <=> Propionyladenylate. Propionyladenylate + CoA <=> AMP + Propanoyl-CoA (R00926, EC 6.2.1.1). Catalysed by acetyl-CoA synthetase: acs (HYN56_17855).
Propionyladenylate <=> Propanoate. ATP + Propanoate <=> Diphosphate + Propionyladenylate (R01354, EC 6.2.1.1). Catalysed by acetyl-CoA synthetase: acs.
Propanoyl phosphate <=> Propanoyl-CoA. Propanoyl-CoA + Orthophosphate <=> Propanoyl phosphate + CoA (R00921, EC 2.3.1.8). Catalysed by phosphate acetyltransferase: HYN56_14395.
Thiamin diphosphate + 2-Oxobutanoate => 2-(alpha-Hydroxypropyl)thiamine diphosphate. 2-Oxobutanoate + Thiamin diphosphate <=> 2-(alpha-Hydroxypropyl)thiamine diphosphate + CO2 (R10996, EC 1.2.4.4). Catalysed by 2-oxoisovalerate dehydrogenase E1 component: HYN56_18235.
2-(alpha-Hydroxypropyl)thiamine diphosphate + Enzyme N6-(lipoyl)lysine <=> Enzyme N6-(S-propyldihydrolipoyl)lysine + Thiamin diphosphate (R10997, EC 1.2.4.4). Catalysed by 2-oxoisovalerate dehydrogenase E1 component: HYN56_18235.
Enzyme N6-(dihydrolipoyl)lysine => Enzyme N6-(lipoyl)lysine. Enzyme N6-(dihydrolipoyl)lysine + NAD+ <=> Enzyme N6-(lipoyl)lysine + NADH + H+ (R07618, EC 1.8.1.4). Catalysed by dihydrolipoyl dehydrogenase: lpdA (HYN56_11800), lpdA (HYN56_22875).
Propanoate <=> Propanoyl phosphate. ATP + Propanoate <=> ADP + Propanoyl phosphate (R01353, EC 2.7.2.1). Catalysed by acetate kinase: HYN56_14400.
Acetyl-CoA => Malonyl-CoA. ATP + Acetyl-CoA + HCO3- <=> ADP + Orthophosphate + Malonyl-CoA (R00742, EC 6.4.1.2). Catalysed by acetyl-CoA carboxylase, biotin carboxylase subunit: accC (HYN56_03200); acetyl-CoA carboxylase carboxyl transferase subunit alpha: HYN56_00220; acetyl-CoA carboxylase carboxyl transferase subunit beta: accD (HYN56_07585); acetyl-CoA carboxylase biotin carboxyl carrier protein: HYN56_03205.
Succinate <=> Succinyl-CoA. ATP + Succinate + CoA <=> ADP + Orthophosphate + Succinyl-CoA (R00405, EC 6.2.1.5). Catalysed by succinyl-CoA synthetase alpha subunit: HYN56_17655; succinyl-CoA synthetase beta subunit: HYN56_11970.
Glycerone phosphate => Methylglyoxal. Glycerone phosphate <=> Methylglyoxal + Orthophosphate (R01016, EC 4.2.3.3). Catalysed by methylglyoxal synthase: HYN56_22115.
Methylglyoxal => Hydroxyacetone. Methylglyoxal + NADPH + H+ <=> Hydroxyacetone + NADP+ (R02528, EC 1.1.1.-). Catalysed by NADP-dependent alcohol dehydrogenase: HYN56_03800.

The pathway described above: Propanoate metabolism - Flavobacterium crocinum
KEGG pathway fcr00640
Class: Metabolism > Carbohydrate metabolism
